MapMan bin: Protein homeostasis > proteolysis > serine-type peptidase activities > S16-class protease (LON)
Species: Ananas comosus
Database: MapMan bin assignment (PLAZA 5.0)
Identifier: 19.4.2.4
Parent bin: Protein homeostasis > proteolysis > serine-type peptidase activities

Genes assigned to this bin (7):
Aco017052 Aco005630 LOC109723580 Aco012379 Aco009023 Aco001786 Aco013116
